AGORA2 Citrobacter sp KTE151: Vitamin B6 metabolism
Organism: Citrobacter sp KTE151
13 reactions and 13 genes.

- D-Erythrose 4-phosphate + Water + Nicotinamide adenine dinucleotide <-> 4-Phospho-D-erythronate + 2 proton + Nicotinamide adenine dinucleotide - reduced in the cytosol. Erythrose 4-phosphate dehydrogenase (EC 1.2.1.72), encoded by (WC7_RS14785 or WC7_RS15510) or WC7_RS06680.
- 4-Phospho-D-erythronate + Nicotinamide adenine dinucleotide <-> proton + Nicotinamide adenine dinucleotide - reduced + 2-Oxo-3-hydroxy-4-phosphobutanoate in the cytosol. Erythronate 4-phosphate (4per) dehydrogenase (EC 1.1.1.290), encoded by WC7_RS09730.
- L-glutamate + 2-Oxo-3-hydroxy-4-phosphobutanoate <-> 2-Oxoglutarate + O-Phospho-4-hydroxy-L-threonine in the cytosol. O-Phospho-4-hydroxy-L-threonine:2-oxoglutarate aminotransferase (EC 2.6.1.52), encoded by WC7_RS17500.
- Water + O-Phospho-4-hydroxy-L-threonine -> 4-Hydroxy-L-threonine + hydrogenphosphate in the cytosol. 4-Hydroxy-L-threonine synthase (EC 4.2.3.1), encoded by WC7_RS22160.
- Nicotinamide adenine dinucleotide + O-Phospho-4-hydroxy-L-threonine <-> 2-Amino-3-oxo-4-phosphonooxybutyrate + proton + Nicotinamide adenine dinucleotide - reduced in the cytosol. NAD-dependent threonine 4-phosphate dehydrogenase (EC 1.1.1.262), encoded by WC7_RS21920 or WC7_RS21570.
- 3-Amino-2-oxopropyl phosphate + 1-deoxy-D-xylulose 5-phosphate -> 2 Water + proton + Pyridoxine 5-phosphate + hydrogenphosphate in the cytosol. pyridoxine 5-phosphate synthase (EC 2.6.99.2), encoded by WC7_RS08620.
- O2 + Pyridoxine 5-phosphate -> Hydrogen peroxide + Pyridoxal 5-phosphate in the cytosol. Pyridoxine 5-Phosphate Oxidase (EC 1.4.3.5), encoded by WC7_RS14495.
- Nicotinamide adenine dinucleotide + Pyridoxine 5-phosphate -> proton + Nicotinamide adenine dinucleotide - reduced + Pyridoxal 5-phosphate in the cytosol. pyridoxine 5-phosphate oxidase (anaerboic (EC 1.4.3.5), no gene assigned.
- Glyceraldehyde 3-phosphate + L-glutamine + D-ribulose 5-phosphate(2-) -> L-glutamate + 3 Water + proton + hydrogenphosphate + Pyridoxal 5-phosphate in the cytosol. Pyridoxine biosynthesis glutamine amidotransferase (EC 2.4.2.-), no gene assigned.
- ATP + Pyridoxamine -> ADP + proton + Pyridoxamine 5-phosphate in the cytosol. Pyridoxamine Kinase (EC 2.7.1.35), encoded by WC7_RS22585 or WC7_RS14485 or WC7_RS09330.
- Water + O2 + Pyridoxamine 5-phosphate -> Hydrogen peroxide + Ammonium + Pyridoxal 5-phosphate in the cytosol. Pyridoxamine 5-Phosphate Oxidase (EC 1.4.3.5), encoded by WC7_RS14495.
- ATP + Pyridoxal -> ADP + proton + Pyridoxal 5-phosphate in the cytosol. Pyridoxal Kinase (EC 2.7.1.35), encoded by WC7_RS22585 or WC7_RS14485 or WC7_RS09330.
- ATP + Pyridoxine -> ADP + proton + Pyridoxine 5-phosphate in the cytosol. Pyridoxine Kinase (EC 2.7.1.35), encoded by WC7_RS14485 or WC7_RS09330 or WC7_RS22585.